Organism: Stutzerimonas degradans. Proteins placed by automatic annotation (unreviewed entries).

Sub-pathway: N-carbamoylputrescine from agmatine
Step 1 of 1: agmatine deiminase (EC 3.5.3.12). Genes: aguA (CXK95_07135, A0A8E2U203)
  agmatine + H2O = N-carbamoylputrescine + NH4(+) [RHEA:18037]

Pathway: putrescine biosynthesis via agmatine pathway (amine and polyamine biosynthesis) in Stutzerimonas degradans.
